S-adenosylmethioninamine biosynthesis in Bombella intestini

Class: Amine and polyamine biosynthesis. Proteins placed by automatic annotation (unreviewed entries).

Sub-pathway: S-adenosylmethioninamine from S-adenosyl-L-methionine
Step 1 of 1: adenosylmethionine decarboxylase (EC 4.1.1.50). Genes: speH (AL01_07815, A0A1S8GPK7)
  S-adenosyl-L-methionine + H(+) = S-adenosyl 3-(methylsulfanyl)propylamine + CO2 [RHEA:15981]
